Pathway: Terpenoid backbone biosynthesis - Halomicrobium sp. LC1Hm
KEGG pathway hall00900
Organism: Halomicrobium sp. LC1Hm (Prokaryotes > Archaea > Methanobacteriota > Halomicrobium)
Projected from a reference pathway through KEGG orthologs, so not all of it need apply to this organism.
Class: Metabolism > Metabolism of terpenoids and polyketides

[C5 isoprenoid biosynthesis, mevalonate pathway, archaea (module M00849, complete in this genome)]
(1) Acetyl-CoA <=> Acetoacetyl-CoA. 2 Acetyl-CoA <=> CoA + Acetoacetyl-CoA (R00238, EC 2.3.1.9). Catalysed by acetyl-CoA C-acetyltransferase: atoB2 (LC1Hm_2155), atoB (LC1Hm_1534).
(2) Acetoacetyl-CoA + Acetyl-CoA => (S)-3-Hydroxy-3-methylglutaryl-CoA. (S)-3-Hydroxy-3-methylglutaryl-CoA + CoA <=> Acetyl-CoA + H2O + Acetoacetyl-CoA (R01978, EC 2.3.3.10). Catalysed by hydroxymethylglutaryl-CoA synthase: pksG (LC1Hm_0995).
(3) (S)-3-Hydroxy-3-methylglutaryl-CoA => (R)-Mevalonate. (R)-Mevalonate + CoA + 2 NADP+ <=> (S)-3-Hydroxy-3-methylglutaryl-CoA + 2 NADPH + 2 H+ (R02082, EC 1.1.1.34). Catalysed by hydroxymethylglutaryl-CoA reductase (NADPH): hmg1 (LC1Hm_0815).
(4) (R)-Mevalonate => (R)-5-Phosphomevalonate. ATP + (R)-Mevalonate <=> ADP + (R)-5-Phosphomevalonate (R02245, EC 2.7.1.36). Catalysed by mevalonate kinase: mvk (LC1Hm_1948).
(5) (R)-5-Phosphomevalonate => trans-Anhydromevalonate 5-phosphate. Reaction R12894. No gene is listed for this step.
(6) trans-Anhydromevalonate 5-phosphate => Isopentenyl phosphate. Reaction R12895. No gene is listed for this step.
- Alternative to steps 5-6: (R)-5-Phosphomevalonate => Isopentenyl phosphate. (R)-5-Phosphomevalonate + ATP <=> Isopentenyl phosphate + ADP + Orthophosphate + CO2 (R10561, EC 4.1.1.99). Catalysed by phosphomevalonate decarboxylase: dmd (LC1Hm_1696).
(7) From the product of step 3: (R)-Mevalonate => (R)-Mevalonate 3-phosphate. Reaction R10779. No gene is listed for this step.
(8) (R)-Mevalonate 3-phosphate => (R)-Mevalonate 3,5-bisphosphate. Reaction R10780. No gene is listed for this step.
(9) (R)-Mevalonate 3,5-bisphosphate => Isopentenyl phosphate. Reaction R10781. No gene is listed for this step.
(10) Isopentenyl phosphate => Isopentenyl diphosphate. ATP + Isopentenyl phosphate <=> ADP + Isopentenyl diphosphate (R10093, EC 2.7.4.26). Catalysed by isopentenyl phosphate kinase: ipk (LC1Hm_1949).
(11) Isopentenyl diphosphate <=> Dimethylallyl diphosphate (R01123, EC 5.3.3.2). Catalysed by isopentenyl-diphosphate Delta-isomerase: idi (LC1Hm_0758).

[C10-C20 isoprenoid biosynthesis, bacteria (module M00364, complete in this genome)]
(1) Dimethylallyl diphosphate + Isopentenyl diphosphate => Geranyl diphosphate. Dimethylallyl diphosphate + Isopentenyl diphosphate <=> Diphosphate + Geranyl diphosphate (R01658, EC 2.5.1.1). Catalysed by geranylgeranyl diphosphate synthase, type I: idsA (LC1Hm_1952), ispA (LC1Hm_0481).
(2) Geranyl diphosphate + Isopentenyl diphosphate => trans,trans-Farnesyl diphosphate. Geranyl diphosphate + Isopentenyl diphosphate <=> Diphosphate + trans,trans-Farnesyl diphosphate (R02003, EC 2.5.1.10). Catalysed by geranylgeranyl diphosphate synthase, type I: idsA, ispA.
(3) trans,trans-Farnesyl diphosphate + Isopentenyl diphosphate => Geranylgeranyl diphosphate. trans,trans-Farnesyl diphosphate + Isopentenyl diphosphate <=> Diphosphate + Geranylgeranyl diphosphate (R02061, EC 2.5.1.29). Catalysed by geranylgeranyl diphosphate synthase, type I: idsA, ispA.

[Further reactions]
- trans,trans-Farnesyl diphosphate => di-trans,poly-cis-Undecaprenyl diphosphate. trans,trans-Farnesyl diphosphate + 8 Isopentenyl diphosphate <=> di-trans,poly-cis-Undecaprenyl diphosphate + 8 Diphosphate (R06447, EC 2.5.1.31). Catalysed by undecaprenyl diphosphate synthase: uppS2 (LC1Hm_0767).
- Geranylgeranyl diphosphate => tritrans,heptacis-Undecaprenyl diphosphate. Geranylgeranyl diphosphate + 7 Isopentenyl diphosphate <=> 7 Diphosphate + tritrans,heptacis-Undecaprenyl diphosphate (R09730, EC 2.5.1.89). Catalysed by tritrans,polycis-undecaprenyl-diphosphate synthase [geranylgeranyl-diphosphate specific]: uppS (LC1Hm_0765).

[Modules complete in this genome]
- C10-C20 isoprenoid biosynthesis, bacteria (M00364)
- C10-C20 isoprenoid biosynthesis, archaea (M00365)
- C5 isoprenoid biosynthesis, mevalonate pathway, archaea (M00849)
